ABC transporters - Paraconexibacter sp. AEG42_29
KEGG pathway parq02010
Organism: Paraconexibacter sp. AEG42_29 (Prokaryotes > Bacteria > Actinomycetota > Paraconexibacter)
Derived from the reference map by orthology, which does not show that the pathway is active here.
Only part of this genome's gene assignments is listed here.
Class: Environmental Information Processing > Membrane transport

Interactions and regulation (reference wiring, genes placed by orthology)
- Orthophosphate is linked to the complex of pstB + pstA + pstC1 + sphX (relation type not given).
- 4-Amino-5-hydroxymethyl-2-methylpyrimidine/N-Formyl-4-amino-5-aminomethyl-2-methylpyrimidine is linked to thiY_1 (relation type not given).
- L-Aspartate/L-Glutamate/L-Glutamine is linked to glnP (relation type not given).
- Lipo-oligosaccharide is linked to lnrL_1 (relation type not given).
- Thiamine is linked to cysA_2 (relation type not given).
- Molybdate is linked to modA (relation type not given).
- L-Glutamate is linked to the complex of glnQ + glnM (relation type not given).
- Betaine/Choline/L-Proline is linked to the complex of osmV + opuBB + DSM112329_02570 [opuC] (relation type not given).
- L-Valine/L-Leucine/L-Isoleucine is linked to the complex of livF_1/livF_2 + livH_1 group (livH_1, livH_2, livH_3, livH_4) (relation type not given).
- Phospholipid is linked to the complex of DSM112329_00359 [mlaF] + DSM112329_00339 [mlaE] group (DSM112329_00339 [mlaE], DSM112329_00363 [mlaE], DSM112329_00882 [mlaE], DSM112329_01643 [mlaE], DSM112329_04645 [mlaE]) + DSM112329_00341 [mlaD] group (DSM112329_00341 [mlaD], DSM112329_00344 [mlaD], DSM112329_01504 [mlaD], DSM112329_02009 [mlaD], DSM112329_04583 [mlaD], DSM112329_05393 [mlaD]) (relation type not given).
- Coelichelin/Fe-enterobactin is linked to the complex of yhfQ_1/yhfQ_2 + yfiZ_1/yfiZ_2 + yusV/fepC_1/fepC_2 + yfhA/fepG (relation type not given).
- Fe(III)hydroxamate is linked to fpuA (relation type not given).
- Adenosine/Inosine/Uridine is linked to the complex of tmpC + mglA (relation type not given).
- D-Xylose is linked to xylH (relation type not given).
- Cobalt ion is linked to the complex of ecfT + larMN + cbiO + DSM112329_03369 [cbiN] (relation type not given).
- Nickel is linked to the complex of ecfT + larMN + cbiO (relation type not given).

Genes
- livF_1 (DSM112329_03196): branched-chain amino acid transport system ATP-binding protein [K01996]
- livF_2 (DSM112329_03696): branched-chain amino acid transport system ATP-binding protein [K01996]
- livH_1 (DSM112329_00307): branched-chain amino acid transport system permease protein [K01997]
- livH_2 (DSM112329_02081): branched-chain amino acid transport system permease protein [K01997]
- livH_3 (DSM112329_03199): branched-chain amino acid transport system permease protein [K01997]
- livH_4 (DSM112329_03694): branched-chain amino acid transport system permease protein [K01997]
- cbiO (DSM112329_03371): cobalt/nickel transport system ATP-binding protein [K02006]
- larMN (DSM112329_03368): cobalt/nickel transport system permease protein [K02007]
- ecfT (DSM112329_03370): cobalt/nickel transport system permease protein [K02008]
- DSM112329_03369: hypothetical protein [K02009]
- modA (DSM112329_02577): molybdate transport system substrate-binding protein [K02020]
- pstB (DSM112329_01708): Phosphate import ATP-binding protein PstB [K02036; EC 7.3.2.1]
- pstC1 (DSM112329_01706): phosphate transport system permease protein [K02037]
- pstA (DSM112329_01707): phosphate transport system permease protein [K02038]
- sphX (DSM112329_01705): phosphate transport system substrate-binding protein [K02040]
- cysA_2 (DSM112329_03821): thiamine transport system ATP-binding protein [K02062; EC 7.6.2.15]
- DSM112329_00359: ABC transporter [K02065]
- DSM112329_00339: hypothetical protein [K02066]
- DSM112329_00363: hypothetical protein [K02066]
- DSM112329_00882: hypothetical protein [K02066]
- DSM112329_01643: hypothetical protein [K02066]
- DSM112329_04645: hypothetical protein [K02066]
- DSM112329_00341: hypothetical protein [K02067]
- DSM112329_00344: hypothetical protein [K02067]
- DSM112329_01504: hypothetical protein [K02067]
- DSM112329_02009: hypothetical protein [K02067]
- DSM112329_04583: hypothetical protein [K02067]
- DSM112329_05393: hypothetical protein [K02067]
- DSM112329_02570: hypothetical protein [K05845]
- opuBB (DSM112329_02568): Choline transport system permease protein OpuBB [K05846]
- osmV (DSM112329_02567): osmoprotectant transport system ATP-binding protein [K05847; EC 7.6.2.9]
- tmpC (DSM112329_01568): basic membrane protein A and related proteins [K07335]
- lnrL_1 (DSM112329_00683): lipooligosaccharide transport system ATP-binding protein [K09695]
- ftsX (DSM112329_01628): cell division transport system permease protein [K09811]
- glnM (DSM112329_03374): glutamate transport system permease protein [K10006]
- glnQ (DSM112329_03376): glutamate transport system ATP-binding protein [K10008; EC 7.4.2.1]
- glnP (DSM112329_03373): aspartate/glutamate/glutamine transport system permease protein [K10040]
- xylH (DSM112329_02516): D-xylose transport system permease protein [K10544]
- thiY_1 (DSM112329_01523): Formylaminopyrimidine-binding protein [K15598]
- sbpA (DSM112329_00663): sulfate/thiosulfate transport system substrate-binding protein [K23163]
- yfiZ_1 (DSM112329_01949): iron-siderophore transport system permease protein [K23186]
- yfiZ_2 (DSM112329_02108): iron-siderophore transport system permease protein [K23186]
- yfhA (DSM112329_01948): iron-siderophore transport system permease protein [K23187]
- fepG (DSM112329_02107): iron-siderophore transport system permease protein [K23187]
- yusV (DSM112329_01947): iron-siderophore transport system ATP-binding protein [K23188; EC 7.2.2.17, 7.2.2.-]
- fepC_1 (DSM112329_02106): iron-siderophore transport system ATP-binding protein [K23188; EC 7.2.2.17, 7.2.2.-]
- fepC_2 (DSM112329_05085): iron-siderophore transport system ATP-binding protein [K23188; EC 7.2.2.17, 7.2.2.-]
- fpuA (DSM112329_05087): ferric hydroxamate transport system substrate-binding protein [K23227]
- mglA (DSM112329_01569): general nucleoside transport system ATP-binding protein [K23537]
- yhfQ_1 (DSM112329_02109): iron-siderophore transport system substrate-binding protein [K25286]
- yhfQ_2 (DSM112329_02110): iron-siderophore transport system substrate-binding protein [K25286]
